A KEGG organism pathway
Organism: Salisediminibacterium beveridgei (Prokaryotes > Bacteria > Bacilli > Salisediminibacterium)
Genes are placed on KEGG's reference pathway by orthology. The organism may not use every step.

[Reaction sequence 1]
(1) D-Galactose <=> alpha-D-Galactose (R10619, EC 5.1.3.3). Catalysed by aldose 1-epimerase: galM (BBEV_2402).
(2) alpha-D-Galactose => alpha-D-Galactose 1-phosphate. ATP + alpha-D-Galactose <=> ADP + alpha-D-Galactose 1-phosphate (R01092, EC 2.7.1.6). Catalysed by galactokinase: galK (BBEV_2907).
(3) alpha-D-Galactose 1-phosphate + UDP-glucose <=> UDP-alpha-D-galactose + D-Glucose 1-phosphate. UDP-glucose + alpha-D-Galactose 1-phosphate <=> D-Glucose 1-phosphate + UDP-alpha-D-galactose (R00955, EC 2.7.7.12). Catalysed by UDPglucose--hexose-1-phosphate uridylyltransferase: galT (BBEV_2905).
(4) UDP-alpha-D-galactose <=> UDP-glucose. UDP-glucose <=> UDP-alpha-D-galactose (R00291, EC 5.1.3.2). Catalysed by UDP-glucose 4-epimerase: galE-3 (BBEV_2906).

[Further reactions]
* D-Tagatose 6-phosphate <=> D-Tagatose 1,6-bisphosphate. D-Tagatose 6-phosphate + ATP <=> D-Tagatose 1,6-bisphosphate + ADP (R03236, EC 2.7.1.11). Catalysed by 6-phosphofructokinase 1: pfkA-1 (BBEV_0886), pfkA-2 (BBEV_1580).
* D-Tagatose 6-phosphate <=> D-Tagatose 1,6-bisphosphate. CTP + D-Tagatose 6-phosphate <=> CDP + D-Tagatose 1,6-bisphosphate (R03237, EC 2.7.1.11). Catalysed by 6-phosphofructokinase 1: pfkA-1, pfkA-2.
* D-Tagatose 6-phosphate <=> D-Tagatose 1,6-bisphosphate. UTP + D-Tagatose 6-phosphate <=> UDP + D-Tagatose 1,6-bisphosphate (R03238, EC 2.7.1.11). Catalysed by 6-phosphofructokinase 1: pfkA-1, pfkA-2.
* D-Tagatose 6-phosphate <=> D-Tagatose 1,6-bisphosphate. ITP + D-Tagatose 6-phosphate <=> IDP + D-Tagatose 1,6-bisphosphate (R03239, EC 2.7.1.11). Catalysed by 6-phosphofructokinase 1: pfkA-1, pfkA-2.
* Lactose => alpha-D-Glucose + D-Galactose. Lactose + H2O <=> alpha-D-Glucose + D-Galactose (R01678, EC 3.2.1.23). Catalysed by beta-galactosidase: bgaM (BBEV_2910).
* alpha-D-Glucose <=> alpha-D-Glucose 6-phosphate. ATP + alpha-D-Glucose <=> ADP + alpha-D-Glucose 6-phosphate (R01786, EC 2.7.1.2). Catalysed by glucokinase: BBEV_2451, glcK (BBEV_1270).
* Galactan => D-Galactose. Galactan + H2O <=> D-Galactose + Galactan (R01105, EC 3.2.1.23). Catalysed by beta-galactosidase: bgaM; beta-galactosidase: bglY (BBEV_2925).
* alpha-D-Galactosyl-(1->3)-1D-myo-inositol <=> D-Galactose + myo-Inositol. alpha-D-Galactosyl-(1->3)-1D-myo-inositol + H2O <=> myo-Inositol + D-Galactose (R01194, EC 3.2.1.22). Catalysed by alpha-galactosidase: agaR (BBEV_2908).
* Raffinose => Sucrose. Raffinose + H2O <=> D-Galactose + Sucrose (R01103, EC 3.2.1.22). Catalysed by alpha-galactosidase: agaR.
* Sucrose => D-Glucose + D-Fructose. Sucrose + H2O <=> D-Fructose + D-Glucose (R00801, EC 3.2.1.10, 3.2.1.20, 3.2.1.26). Catalysed by oligo-1,6-glucosidase: malL (BBEV_1151); alpha-glucosidase: BBEV_2383; beta-fructofuranosidase: sacA (BBEV_0102).
* Raffinose => Melibiose. Raffinose + H2O <=> Melibiose + D-Fructose (R02410, EC 3.2.1.26). Catalysed by beta-fructofuranosidase: sacA.
* Melibiose => D-Galactose + D-Glucose. Melibiose + H2O <=> D-Galactose + D-Glucose (R01101, EC 3.2.1.22). Catalysed by alpha-galactosidase: agaR.
* Stachyose => D-Galactose + Raffinose. Stachyose + H2O <=> Raffinose + D-Galactose (R03634, EC 3.2.1.22). Catalysed by alpha-galactosidase: agaR.
* Stachyose => D-Gal alpha 1->6D-Gal alpha 1->6D-Glucose. Stachyose + H2O <=> D-Gal alpha 1->6D-Gal alpha 1->6D-Glucose + D-Fructose (R03635, EC 3.2.1.26). Catalysed by beta-fructofuranosidase: sacA.
* D-Gal alpha 1->6D-Gal alpha 1->6D-Glucose => Melibiose + D-Galactose. D-Gal alpha 1->6D-Gal alpha 1->6D-Glucose + H2O <=> D-Galactose + Melibiose (R05549, EC 3.2.1.22). Catalysed by alpha-galactosidase: agaR.
* D-Glucose 1-phosphate <=> UDP-glucose. UTP + D-Glucose 1-phosphate <=> Diphosphate + UDP-glucose (R00289, EC 2.7.7.9). Catalysed by UTP--glucose-1-phosphate uridylyltransferase: gtaB (BBEV_0253).
* D-Glucose 1-phosphate <=> alpha-D-Glucose 6-phosphate (R00959, EC 5.4.2.2). Catalysed by phosphoglucomutase: pgcA (BBEV_1038).
* 3-beta-D-Galactosyl-sn-glycerol <=> Glycerol + D-Galactose. 3-beta-D-Galactosyl-sn-glycerol + H2O <=> D-Galactose + Glycerol (R01104, EC 3.2.1.22). Catalysed by alpha-galactosidase: agaR.
* Epimelibiose <=> D-Mannose + D-Galactose. Epimelibiose + H2O <=> D-Mannose + D-Galactose (R01329, EC 3.2.1.22). Catalysed by alpha-galactosidase: agaR.
* Melibiitol <=> D-Sorbitol + D-Galactose. Melibiitol + H2O <=> D-Sorbitol + D-Galactose (R02926, EC 3.2.1.22). Catalysed by alpha-galactosidase: agaR.

This pathway is Galactose metabolism - Salisediminibacterium beveridgei.
KEGG pathway bbev00052
Class: Metabolism > Carbohydrate metabolism

[Modules complete in this genome]
* Galactose degradation, Leloir pathway, galactose => alpha-D-glucose-1P (M00632)
* UDP-Gal biosynthesis, Gal => UDP-Gal (M00554)
